Organism: Rattus norvegicus (translated from human by orthology)
Evidence: text mining, prediction, high-throughput screens or automatic expansion of pathway diagrams; not curated as such by hand

Text-mined or predicted regulation:
- Mapk8 acts on [this gene product] [NetworKIN; PMID 17570479]
- Prkca acts on [this gene product] [NetworKIN; PMID 17570479]
- Rps6ka3 acts on [this gene product] [NetworKIN; PMID 17570479]
- Barx2 induces transcription of [this gene product] [GEREDB; PMID 16636675]
- Fos (Protein c-Fos) regulates transcription of [this gene product] [ENCODE-proximal, PAZAR, DoRothEA confidence D; PMID 20139302]
- Rbpj induces transcription of [this gene product] [ExTRI; PMID 19287095]
- Transcription factors without a cited paper, each regulates transcription of [this gene product]: A0A8I5ZMQ8, Egr1, Ets1, Foxa1, Gata3, Hnf4a, Tfap2c, Zfp263 [PAZAR, DoRothEA confidence D]; A6HJD2, Max, Myc, Nfyb, Sp1, Sp2, Usf2 [ENCODE-proximal]; A6JMJ5 [ARACNe-GTEx, ENCODE-proximal, HOCOMOCO, JASPAR, ReMap, DoRothEA confidence B]; A6KC47 [HOCOMOCO, PAZAR, DoRothEA confidence C]; Cebpz, Etv4 [ReMap, DoRothEA confidence D]; Esr2 [ARACNe-GTEx, ReMap, DoRothEA confidence C]; Irf3 [ENCODE-proximal, ReMap, DoRothEA confidence D]; Mitf [HOCOMOCO, JASPAR, PAZAR, DoRothEA confidence C]; Nfya [ARACNe-GTEx, ENCODE-proximal, ReMap, DoRothEA confidence C]

Target: A6HUT8
Identifier: A6HUT8